One subsystem of Path2Models BMID000000140919, a genome-scale metabolic model of Xenopus laevis: 4 reactions and 9 genes.
The model assigns no subsystems; reactions are grouped by the KEGG pathway of their KEGG reaction, so a group may be only a fragment of its pathway. Arrows are two-way because the pipeline did not curate directions.

1. R05916_c, EC 2.4.1.198
   UDP + MNXM9315 ⇌ UDP-N-acetyl-alpha-D-glucosamine(2-) + a 1-phosphatidyl-1D-myo-inositol  (intracellular)
   Genes: dpm2.S or dpm2.L or pigq.L or pigc.S or pigc.L

2. R05919_c
   Dolichyl phosphate + MNXM9293 ⇌ Dolichyl phosphate D-mannose + MNXM9282  (intracellular)
   Genes: pigx.L

3. R05922_c, EC 2.4.1.-
   Dolichyl phosphate D-mannose + MNXM9301 ⇌ MNXM7903 + Dolichyl phosphate  (intracellular)
   Genes: pigb.S

4. MNXR60657_i
   sn-glycero-3-phosphoethanolamine zwitterion + MNXM7903 ⇌ MNXM13348 + 1,2-diacyl-sn-glycerol  (intracellular)
   Genes: pigf.S or pigo.L

Subsystem: Glycosylphosphatidylinositol(GPI)-anchor biosynthesis